2592067.3 (emmamglass/ProbioticsAndWomensHealth): Ascorbate and aldarate metabolism
Organism: Tsukamurella asaccharolytica
5 reactions and 5 genes.
The model file names no subsystems; reactions are grouped by the subsystem or pathway that their identifiers have in BiGG, VMH, KEGG or MetaCyc, so a group may be only a fragment of its pathway.
Identifiers like chit:FW415_18370 are KEGG genes, often of other species, which seem to stand in for this genome's matching genes.

1. L-ascorbate 6-phosphate lactonase (rxn07492_c), EC 3.1.1.-
   L-Ascorbate 6-phosphate + H2O <-> 3-keto-L-gulonate-6-phosphate  (cytosol)
   Genes: chit:FW415_18370 or saci:Sinac_5692

2. L-Gulono-1,4-lactone lactonohydrolase (rxn32924_c), EC 3.1.1.17, 3.1.1.25
   L-Gulonolactone + H2O <-> Gulonate + H+  (cytosol)
   Genes: pbp:STSP1_01443

3. L-Gulono-1,4-Lactone:Oxygen 2-Oxidoreductase (rxn02279_c), EC 1.1.3.8
   O2 + L-Gulonolactone -> L-xylo-Hexulonolactone + H2O2  (cytosol)
   Genes: riv:Riv7116_6302

4. rxn00449 (rxn00449_c), EC 1.1.3.8
   L-Ascorbate + H+ <-> L-xylo-Hexulonolactone  (cytosol)
   Genes: riv:Riv7116_6302

5. D-Glucuronolactone:NAD+ oxidoreductase (rxn02122_c), EC 1.2.1.3
   Glucurone + 2 H2O + NAD <-> D-Glucarate + NADH + 3 H+  (cytosol)
   Genes: sld:T261_0279

Genes: chit:FW415_18370, saci:Sinac_5692, pbp:STSP1_01443, riv:Riv7116_6302, sld:T261_0279